Pathway: Lipoic acid metabolism - Clostridium pasteurianum DSM 525 = ATCC 6013
KEGG pathway cpat00785
Organism: Clostridium pasteurianum DSM 525 = ATCC 6013 (Prokaryotes > Bacteria > Clostridia > Clostridium)
The steps and any description are KEGG's general ones. This genome's genes are matched to them by orthology.
Class: Metabolism > Metabolism of cofactors and vitamins

Lipoic acid biosynthesis, plants and bacteria, octanoyl-ACP => dihydrolipoyl-E2/H (module M00881, complete in this genome)
Step 1: Octanoyl-[acp] => [Lipoyl-carrier protein E2]-N6-octanoyl-L-lysine. Octanoyl-[acp] + Lipoyl-carrier protein E2 <=> [Lipoyl-carrier protein E2]-N6-octanoyl-L-lysine + Acyl-carrier protein (R12427, EC 2.3.1.181). Catalysed by lipoyl(octanoyl) transferase: lipB (CLPA_c19620).
Step 2: [Lipoyl-carrier protein E2]-N6-octanoyl-L-lysine => Enzyme N6-(dihydrolipoyl)lysine. [Lipoyl-carrier protein E2]-N6-octanoyl-L-lysine + [Fe-S] cluster scaffold protein carrying a [4Fe-4S]2+ cluster + 2 S-Adenosyl-L-methionine + 2 Reduced [2Fe-2S] ferredoxin + 8 H+ <=> Enzyme N6-(dihydrolipoyl)lysine + [Fe-S] cluster scaffold protein + 2 Hydrogen sulfide + 4 Fe2+ + 2 L-Methionine + 2 5'-Deoxyadenosine + 2 Oxidized [2Fe-2S] ferredoxin (R12423, EC 2.8.1.8). Catalysed by lipoyl synthase: lipA2 (CLPA_c19630).
Step 3: From the substrate of step 1: Octanoyl-[acp] => [Glycine cleavage system H]-N6-octanoyl-L-lysine. Octanoyl-[acp] + Glycine cleavage system H <=> [Glycine cleavage system H]-N6-octanoyl-L-lysine + Acyl-carrier protein (R12428, EC 2.3.1.181). Catalysed by lipoyl(octanoyl) transferase: lipB.
Step 4: [Glycine cleavage system H]-N6-octanoyl-L-lysine => Dihydrolipoylprotein. [Glycine cleavage system H]-N6-octanoyl-L-lysine + [Fe-S] cluster scaffold protein carrying a [4Fe-4S]2+ cluster + 2 S-Adenosyl-L-methionine + 2 Reduced [2Fe-2S] ferredoxin + 8 H+ <=> Dihydrolipoylprotein + [Fe-S] cluster scaffold protein + 2 Hydrogen sulfide + 4 Fe2+ + 2 L-Methionine + 2 5'-Deoxyadenosine + 2 Oxidized [2Fe-2S] ferredoxin (R12424, EC 2.8.1.8). Catalysed by lipoyl synthase: lipA2.

Further reactions
* [Dihydrolipoyllysine-residue acetyltransferase] S-acetyldihydrolipoyllysine => Acetyl-CoA + Enzyme N6-(dihydrolipoyl)lysine. Acetyl-CoA + Enzyme N6-(dihydrolipoyl)lysine <=> CoA + [Dihydrolipoyllysine-residue acetyltransferase] S-acetyldihydrolipoyllysine (R02569, EC 2.3.1.12). Catalysed by pyruvate dehydrogenase E2 component (dihydrolipoyllysine-residue acetyltransferase): pdhC (CLPA_c19670).
* Enzyme N6-(dihydrolipoyl)lysine <=> Enzyme N6-(lipoyl)lysine. Enzyme N6-(dihydrolipoyl)lysine + NAD+ <=> Enzyme N6-(lipoyl)lysine + NADH + H+ (R07618, EC 1.8.1.4). Catalysed by dihydrolipoyl dehydrogenase: lpd (CLPA_c19680).
* Dihydrolipoylprotein <=> Lipoylprotein. Dihydrolipoylprotein + NAD+ <=> Lipoylprotein + NADH + H+ (R03815, EC 1.8.1.4). Catalysed by dihydrolipoyl dehydrogenase: lpd.

Modules complete in this genome
* Pyruvate oxidation, pyruvate => acetyl-CoA (M00307)
* Lipoic acid biosynthesis, plants and bacteria, octanoyl-ACP => dihydrolipoyl-E2/H (M00881)
